Isopentenyl diphosphate biosynthesis via DXP pathway in Tautonia plasticadhaerens

Class: Isoprenoid biosynthesis. Proteins placed by automatic annotation (unreviewed entries).

Sub-pathway: isopentenyl diphosphate from 1-deoxy-D-xylulose 5-phosphate
Step 1 of 6: 1-deoxy-D-xylulose-5-phosphate reductoisomerase (EC 1.1.1.267). Genes: dxr (ElP_40560, A0A518H5N6)
  2-C-methyl-D-erythritol 4-phosphate + NADP(+) = 1-deoxy-D-xylulose 5-phosphate + NADPH + H(+) [RHEA:13717]
Step 2 of 6: 2-C-methyl-D-erythritol 4-phosphate cytidylyltransferase (EC 2.7.7.60). Genes: ispD (ElP_24170, A0A518H112)
  2-C-methyl-D-erythritol 4-phosphate + CTP + H(+) = 4-CDP-2-C-methyl-D-erythritol + diphosphate [RHEA:13429]
Step 3 of 6: 4-(cytidine 5'-diphospho)-2-C-methyl-D-erythritol kinase (EC 2.7.1.148). Genes: ispE (ElP_46620, A0A518H7B5)
  4-CDP-2-C-methyl-D-erythritol + ATP = 4-CDP-2-C-methyl-D-erythritol 2-phosphate + ADP + H(+) [RHEA:18437]
Step 4 of 6: 2-C-methyl-D-erythritol 2,4-cyclodiphosphate synthase (EC 4.6.1.12). Genes: ispF (ElP_21780, A0A518H0E7)
  4-CDP-2-C-methyl-D-erythritol 2-phosphate = 2-C-methyl-D-erythritol 2,4-cyclic diphosphate + CMP [RHEA:23864]
Step 5 of 6: (E)-4-hydroxy-3-methylbut-2-enyl-diphosphate synthase (flavodoxin) (EC 1.17.7.3). Genes: ispG (ElP_18360, A0A518GZD0)
  (2E)-4-hydroxy-3-methylbut-2-enyl diphosphate + oxidized [flavodoxin] + H2O + 2 H(+) = 2-C-methyl-D-erythritol 2,4-cyclic diphosphate + reduced [flavodoxin] [RHEA:43604]
Step 6 of 6: 4-hydroxy-3-methylbut-2-enyl diphosphate reductase (EC 1.17.7.4). Genes: ispH_1 (ElP_14290, A0A518GY91), ispH_2 (ElP_24940, A0A518H182)
  isopentenyl diphosphate + 2 oxidized [2Fe-2S]-[ferredoxin] + H2O = (2E)-4-hydroxy-3-methylbut-2-enyl diphosphate + 2 reduced [2Fe-2S]-[ferredoxin] + 2 H(+) [RHEA:24488]
  dimethylallyl diphosphate + 2 oxidized [2Fe-2S]-[ferredoxin] + H2O = (2E)-4-hydroxy-3-methylbut-2-enyl diphosphate + 2 reduced [2Fe-2S]-[ferredoxin] + 2 H(+) [RHEA:24825]
